Butanoate metabolism in unclassified Prevotella (metagenomic species pangenome msp_1568)
Subsystem of Gut microbiome atlas model msp_1568, a genome-scale metabolic model of unclassified Prevotella (metagenomic species pangenome msp_1568). It holds 8 reactions.
The model file names no subsystems; reactions are grouped by the subsystem or pathway that their identifiers have in BiGG, VMH, KEGG or MetaCyc, so a group may be only a fragment of its pathway.

reaction | equation | compartment | EC | gene rule | PMID
butyraldehyde:NAD+ oxidoreductase (CoA-acetylating) | NAD + CoA + Butanal -> NADH + H+ + Butyryl-CoA | cytosol | 1.2.1.10, 1.2.1.57 | - | -
Butanoyl-CoA:orthophosphate butanoyltransferase | Phosphate + H+ + Butyryl-CoA <-> CoA + Butanoylphosphate | cytosol | 2.3.1.19 | - | -
ATP:butyrate 1-phosphotransferase | ADP + Butanoylphosphate -> ATP + H+ + Butyrate | cytosol | 2.7.2.7 | - | -
4-Hydroxybutanoate:NAD+ oxidoreductase | NADH + H+ + 4-Oxobutanoate -> NAD + 4-Hydroxybutanoate | cytosol | 1.1.1.61 | - | -
acetyl-CoA: 4-hydroxybutanoate CoA transferase | Acetyl-CoA + 4-Hydroxybutanoate <-> Acetate + 4-Hydroxybutyryl-CoA | cytosol | 2.8.3.- | - | -
4-hydroxybutyryl-CoA dehydratase | 4-Hydroxybutyryl-CoA <-> H2O + 3-Butenoyl-CoA | cytosol | 4.2.1.120 | - | -
Vinylacetyl-CoA delta3-delta2-isomerase | 3-Butenoyl-CoA <-> Crotonyl-CoA | cytosol | 5.3.3.3 | - | -
Acetoin:NAD+ oxidoreductase | NADH + H+ + DTYL -> NAD + ACTN | cytosol | 1.1.1.5, 1.1.1.4 | - | -